Riboflavin biosynthesis in Endobacter medicaginis

Class: Cofactor biosynthesis. Proteins placed by automatic annotation (unreviewed entries).

Sub-pathway: 2-hydroxy-3-oxobutyl phosphate from D-ribulose 5-phosphate
Step 1 of 1: 3,4-dihydroxy-2-butanone-4-phosphate synthase (EC 4.1.99.12); GTP cyclohydrolase II (EC 3.5.4.25). Genes: ribA (FHR90_000133, A0A839URD9)
  D-ribulose 5-phosphate = (2S)-2-hydroxy-3-oxobutyl phosphate + formate + H(+) [RHEA:18457]
  GTP + 4 H2O = 2,5-diamino-6-hydroxy-4-(5-phosphoribosylamino)-pyrimidine + formate + 2 phosphate + 3 H(+) [RHEA:23704]

Sub-pathway: 5-amino-6-(D-ribitylamino)uracil from GTP
Step 2 of 4: diaminohydroxyphosphoribosylaminopyrimidine deaminase (EC 3.5.4.26); 5-amino-6-(5-phosphoribosylamino)uracil reductase (EC 1.1.1.193). Genes: FHR90_000131 (A0A839UUH6)
  2,5-diamino-6-hydroxy-4-(5-phosphoribosylamino)-pyrimidine + H2O + H(+) = 5-amino-6-(5-phospho-D-ribosylamino)uracil + NH4(+) [RHEA:21868]
  5-amino-6-(5-phospho-D-ribitylamino)uracil + NADP(+) = 5-amino-6-(5-phospho-D-ribosylamino)uracil + NADPH + H(+) [RHEA:17845]

Sub-pathway: riboflavin from 2-hydroxy-3-oxobutyl phosphate and 5-amino-6-(D-ribitylamino)uracil
Step 1 of 2: 6,7-dimethyl-8-ribityllumazine synthase (EC 2.5.1.78). Genes: ribH (FHR90_000134, A0A839UQ60)
  (2S)-2-hydroxy-3-oxobutyl phosphate + 5-amino-6-(D-ribitylamino)uracil = 6,7-dimethyl-8-(1-D-ribityl)lumazine + phosphate + 2 H2O + H(+) [RHEA:26152]
